FAD biosynthesis in Alysiella crassa

Class: Cofactor biosynthesis. Proteins placed by automatic annotation (unreviewed entries).

Sub-pathway: FAD from FMN
Step 1 of 1: FAD synthase (EC 2.7.7.2); riboflavin kinase (EC 2.7.1.26). Genes: ribF (NCTC10283_00829, A0A376BM15)
  FMN + ATP + H(+) = FAD + diphosphate [RHEA:17237]
  riboflavin + ATP = FMN + ADP + H(+) [RHEA:14357]
